Oxidative phosphorylation - Pontibacillus chungwhensis
KEGG pathway pchu00190
Organism: Pontibacillus chungwhensis (Prokaryotes > Bacteria > Bacilli > Pontibacillus)
Genes are placed on KEGG's reference pathway by orthology. The organism may not use every step.
Class: Metabolism > Energy metabolism

Reactions:
- Succinate + Quinone => Fumarate + Hydroquinone. Quinone + Succinate <=> Hydroquinone + Fumarate (R02164, EC 1.3.5.1). Catalysed by succinate dehydrogenase flavoprotein subunit: sdhA (QNI29_15515); succinate dehydrogenase iron-sulfur subunit: sdhB (QNI29_15510); succinate dehydrogenase cytochrome b subunit: QNI29_15520.

Other genes on the map:
- QNI29_16915: NAD(P)/FAD-dependent oxidoreductase [K03885; EC 1.6.5.9]
- QNI29_20585: NAD(P)/FAD-dependent oxidoreductase [K03885; EC 1.6.5.9]
- QNI29_11480: ubiquinol-cytochrome c reductase iron-sulfur subunit [K03886; EC 7.1.1.8]
- QNI29_11475: cytochrome b6 [K03887; EC 7.1.1.8]
- QNI29_11470: c-type cytochrome [K03888; EC 7.1.1.8]
- cyoE (QNI29_09290): heme o synthase [K02257; EC 2.5.1.141]
- ctaF (QNI29_09310): cytochrome c oxidase subunit IVB [K02277; EC 7.1.1.9]
- QNI29_09305: cytochrome (ubi)quinol oxidase subunit III [K02276; EC 7.1.1.9]
- QNI29_19790: cytochrome c oxidase subunit 3 [K02276; EC 7.1.1.9]
- ctaD (QNI29_09300): cytochrome c oxidase subunit I [K02274; EC 7.1.1.9]
- QNI29_11270: b(o/a)3-type cytochrome-c oxidase subunit 1 [K02274; EC 7.1.1.9]
- coxB (QNI29_09295): cytochrome c oxidase subunit II [K02275; EC 7.1.1.9]
- QNI29_11265: cytochrome c oxidase subunit II [K02275; EC 7.1.1.9]
- QNI29_09285: heme A synthase [K02259; EC 1.17.99.9]
- QNI29_13245: hypothetical protein [K02829; EC 7.1.1.5]
- qoxD (QNI29_13250): cytochrome aa3 quinol oxidase subunit IV [K02829; EC 7.1.1.5]
- qoxC (QNI29_13255): cytochrome aa3 quinol oxidase subunit III [K02828; EC 7.1.1.5]
- qoxB (QNI29_13260): cytochrome aa3 quinol oxidase subunit I [K02827; EC 7.1.1.5]
- ctaD (QNI29_19795): cytochrome c oxidase subunit I [K02827; EC 7.1.1.5]
- qoxA (QNI29_13265): cytochrome aa3 quinol oxidase subunit II [K02826; EC 7.1.1.5]
- coxB (QNI29_19800): cytochrome c oxidase subunit II [K02826; EC 7.1.1.5]
- QNI29_09090: cytochrome ubiquinol oxidase subunit I [K00425; EC 7.1.1.7]
- QNI29_20000: cytochrome ubiquinol oxidase subunit I [K00425; EC 7.1.1.7]
- QNI29_09095: cytochrome d ubiquinol oxidase subunit II [K00426; EC 7.1.1.7]
- QNI29_20005: cytochrome d ubiquinol oxidase subunit II [K00426; EC 7.1.1.7]
- atpA (QNI29_19415): F0F1 ATP synthase subunit alpha [K02111; EC 7.1.2.2, 7.2.2.1]
- atpD (QNI29_19405): F0F1 ATP synthase subunit beta [K02112; EC 7.1.2.2, 7.2.2.1]
- QNI29_19410: F0F1 ATP synthase subunit gamma [K02115]
- QNI29_19420: F0F1 ATP synthase subunit delta [K02113]
- QNI29_19400: F0F1 ATP synthase subunit epsilon [K02114]
- atpB (QNI29_19435): F0F1 ATP synthase subunit A [K02108]
- QNI29_19425: F0F1 ATP synthase subunit B [K02109]
- atpE (QNI29_19430): F0F1 ATP synthase subunit C [K02110]
- QNI29_11745: inorganic diphosphatase [K01507; EC 3.6.1.1]
- ppaX (QNI29_17850): pyrophosphatase PpaX [K06019; EC 3.6.1.1]
- QNI29_03710: RNA degradosome polyphosphate kinase [K00937; EC 2.7.4.1]

Modules complete in this genome:
- Cytochrome bc1 complex respiratory unit (M00151)
- Cytochrome c oxidase, prokaryotes (M00155)
- Cytochrome aa3-600 menaquinol oxidase (M00416)
- F-type ATPase, prokaryotes and chloroplasts (M00157)
